Pathway: Carbapenem biosynthesis - Burkholderia thailandensis E254
KEGG pathway bthe00332
Organism: Burkholderia thailandensis E254 (Prokaryotes > Bacteria > Betaproteobacteria > Burkholderia)
The steps and any description are KEGG's general ones. This genome's genes are matched to them by orthology.
Class: Metabolism > Biosynthesis of other secondary metabolites

Reactions:
- L-Glutamate => L-Glutamyl 5-phosphate. ATP + L-Glutamate <=> ADP + L-Glutamyl 5-phosphate (R00239, EC 2.7.2.11). Catalysed by glutamate 5-kinase: proB (BTN_548).
- L-Glutamyl 5-phosphate => L-Glutamate 5-semialdehyde. L-Glutamate 5-semialdehyde + Orthophosphate + NADP+ <=> L-Glutamyl 5-phosphate + NADPH + H+ (R03313, EC 1.2.1.41). Catalysed by glutamate-5-semialdehyde dehydrogenase: proA (BTN_481).
